# Sulfur metabolism - Thermaerobacter marianensis
KEGG pathway tmr00920
Organism: Thermaerobacter marianensis (Prokaryotes > Bacteria > Clostridia > Thermaerobacter)
Derived from the reference map by orthology, which does not show that the pathway is active here.
Class: Metabolism > Energy metabolism

[Cysteine biosynthesis, serine => cysteine (module M00021, complete in this genome)]
Step 1: L-Serine => O-Acetyl-L-serine. L-Serine + Acetyl-CoA <=> O-Acetyl-L-serine + CoA (R00586, EC 2.3.1.30). Catalysed by serine O-acetyltransferase: Tmar_2315.
Step 2: O-Acetyl-L-serine + Hydrogen sulfide => L-Cysteine. O-Acetyl-L-serine + Hydrogen sulfide <=> L-Cysteine + Acetate (R00897, EC 2.5.1.47). Catalysed by cysteine synthase: Tmar_0844.

[Assimilatory sulfate reduction, sulfate => H2S (module M00176, partly present)]
Step 1: Sulfate <=> Adenylyl sulfate. ATP + Sulfate <=> Diphosphate + Adenylyl sulfate (R00529, EC 2.7.7.4). Catalysed by sulfate adenylyltransferase: Tmar_2321; 3'-phosphoadenosine 5'-phosphosulfate synthase: Tmar_1633.
Step 2: Adenylyl sulfate => 3'-Phosphoadenylyl sulfate. ATP + Adenylyl sulfate <=> ADP + 3'-Phosphoadenylyl sulfate (R00509, EC 2.7.1.25). Catalysed by 3'-phosphoadenosine 5'-phosphosulfate synthase: Tmar_1633.
Step 3: 3'-Phosphoadenylyl sulfate => Sulfite. Thioredoxin + 3'-Phosphoadenylyl sulfate <=> Thioredoxin disulfide + Sulfite + Adenosine 3',5'-bisphosphate (R02021, EC 1.8.4.8). Catalysed by phosphoadenosine phosphosulfate reductase: Tmar_1631, Tmar_2322.
Step 4: Sulfite <=> Hydrogen sulfide. Hydrogen sulfide + 6 Oxidized ferredoxin + 3 H2O <=> Sulfite + 6 Reduced ferredoxin + 6 H+ (R00859, EC 1.8.7.1). Catalysed by sulfite reductase (ferredoxin): Tmar_1630.

[Further reactions]
  3'-Phosphoadenylyl sulfate => Adenylyl sulfate. 3'-Phosphoadenylyl sulfate + H2O <=> Adenylyl sulfate + Orthophosphate (R00508, EC 3.1.3.7). Catalysed by bifunctional oligoribonuclease and PAP phosphatase NrnA: Tmar_1022.
  O-Succinyl-L-homoserine + Hydrogen sulfide => Succinate + L-Homocysteine. O-Succinyl-L-homoserine + Hydrogen sulfide <=> L-Homocysteine + Succinate (R01288, EC 2.5.1.48). Catalysed by cystathionine gamma-synthase: Tmar_1627.
  Hydrogen sulfide => Polysulfide. n Hydrogen sulfide + n Quinone <=> Polysulfide + n Hydroquinone (R10152, EC 1.8.5.4). Catalysed by sulfide:quinone oxidoreductase: Tmar_2037.
  Methanethiol => Hydrogen sulfide. Methanethiol + Oxygen + H2O <=> Hydrogen sulfide + Formaldehyde + Hydrogen peroxide (R01851, EC 1.8.3.4). Catalysed by methanethiol oxidase: Tmar_1731.
  Thiosulfate => Sulfite. Thiosulfate + Cyanide ion <=> Sulfite + Thiocyanate (R01931, EC 2.8.1.1). Catalysed by thiosulfate/3-mercaptopyruvate sulfurtransferase: Tmar_2027.
  L-Homoserine => O-Succinyl-L-homoserine. Succinyl-CoA + L-Homoserine <=> CoA + O-Succinyl-L-homoserine (R01777, EC 2.3.1.46). Catalysed by homoserine O-acetyltransferase/O-succinyltransferase: Tmar_1286.

[Modules complete in this genome]
  Cysteine biosynthesis, serine => cysteine (M00021)
